Organism: Gossypium hirsutum
Source: MapMan bin assignment (PLAZA 5.0)

Genes assigned to this bin (12):
Gohir.D08G266800, Gohir.D06G073900, Gohir.A13G223400, Gohir.D07G110600, Gohir.D09G080000, Gohir.D13G228200, Gohir.D06G200800, Gohir.A06G192900, Gohir.A06G075100, Gohir.A09G079700, Gohir.A07G106700, Gohir.A08G245800

MapMan bin: Lipid metabolism > glycerolipid biosynthesis > triacylglycerol > phospholipid:diacylglycerol acyltransferase activities > phospholipid:diacylglycerol acyltransferase (PDAT)
Identifier: 5.2.3.2.1
Parent bin: Lipid metabolism > glycerolipid biosynthesis > triacylglycerol > phospholipid:diacylglycerol acyltransferase activities
